EMBL GEMs Sunxiuqinia elliptica CGMCC 1 9156: Vitamins and Cofactor Biosynthesis
Organism: Sunxiuqinia elliptica CGMCC 1 9156
8 reactions and 5 genes.
The model file names no subsystems; reactions are grouped by the subsystem or pathway that their identifiers have in BiGG, VMH, KEGG or MetaCyc, so a group may be only a fragment of its pathway.

1. Acyl Carrier Protein Synthase (ACPS), EC 3.6.1.-
   CoA + H2O -> 2 H+ + Pantetheine 4'-phosphate + Adenosine 3',5'-bisphosphate  (cytosol)
   Genes: WP_093918762.1

2. Oxygen Independent coproporphyrinogen-III oxidase (CPPPGOAN2)
   2 S-Adenosyl-L-methionine + Coproporphyrinogen III + 2 NADPH + 2 Ferredoxin (oxidized form 4:2) -> 2 CO2 + 2 5'-Deoxyadenosine + 2 H+ + 2 L-Methionine + 2 NADP+ + Protoporphyrinogen IX + 2 Ferredoxin (reduced form 4:2)  (cytosol)
   Genes: WP_093918094.1

3. Protoporphyrinogen oxidase (anaerobic, FAD) (PPPGO4)
   3 FAD + Protoporphyrinogen IX -> 3 FADH2 + Protoporphyrin  (cytosol)
   Genes: WP_093919729.1

4. Hydroxymethylpyrimidine kinase (CTP) (HMPK2)
   4-Amino-5-hydroxymethyl-2-methylpyrimidine + CTP -> 4-Amino-2-methyl-5-phosphomethylpyrimidine + CDP + H+  (cytosol)
   Genes: WP_093920146.1

5. Hydroxymethylpyrimidine kinase (UTP) (HMPK3)
   4-Amino-5-hydroxymethyl-2-methylpyrimidine + UTP -> 4-Amino-2-methyl-5-phosphomethylpyrimidine + H+ + UDP  (cytosol)
   Genes: WP_093920146.1

6. Hydroxymethylpyrimidine kinase (GTP) (HMPK4)
   4-Amino-5-hydroxymethyl-2-methylpyrimidine + GTP -> 4-Amino-2-methyl-5-phosphomethylpyrimidine + GDP + H+  (cytosol)
   Genes: WP_093920146.1

7. 5,10-methylenetetrahydrofolate reductase (FADH2) (MTHFR), EC 1.7.99.5
   FADH2 + H+ + 5,10-Methylenetetrahydrofolate -> 5-Methyltetrahydrofolate + FAD  (cytosol)

8. Phosphopantothenate-cysteine ligase (PPNCL), EC 6.3.2.5
   D-4'-Phosphopantothenate + CTP + L-Cysteine -> N-((R)-4-Phosphopantothenoyl)-L-cysteine + CDP + H+ + Phosphate  (cytosol)
   Genes: WP_093921608.1

Genes: WP_093918762.1, WP_093918094.1, WP_093920146.1, WP_093921608.1, WP_093919729.1